Purine metabolism - Apilactobacillus bombintestini
KEGG pathway abom00230
Organism: Apilactobacillus bombintestini (Prokaryotes > Bacteria > Bacilli > Apilactobacillus)
Derived from the reference map by orthology, which does not show that the pathway is active here.
Class: Metabolism > Nucleotide metabolism

[Guanine ribonucleotide biosynthesis, IMP => GDP,GTP (module M00050, partly present)]
(1) IMP => Xanthosine 5'-phosphate. IMP + NAD+ + H2O <=> Xanthosine 5'-phosphate + NADH + H+ (R01130, EC 1.1.1.205). Catalysed by IMP dehydrogenase: D7I45_05675.
(2) Xanthosine 5'-phosphate => GMP. ATP + Xanthosine 5'-phosphate + Ammonia <=> AMP + Diphosphate + GMP (R01230, EC 6.3.5.2). Catalysed by GMP synthase (glutamine-hydrolysing): D7I45_01775. Alternatively: ATP + Xanthosine 5'-phosphate + L-Glutamine + H2O <=> AMP + Diphosphate + GMP + L-Glutamate (R01231, EC 6.3.5.2). Catalysed by GMP synthase (glutamine-hydrolysing): D7I45_01775.
(3) GMP <=> GDP. ATP + GMP <=> ADP + GDP (R00332, EC 2.7.4.8). Catalysed by guanylate kinase: D7I45_01710, D7I45_03510.
(4) GDP <=> GTP. Reaction R00330. No gene is listed for this step.

[Adenine ribonucleotide biosynthesis, IMP => ADP,ATP (module M00049, partly present)]
(1) IMP => N6-(1,2-Dicarboxyethyl)-AMP. GTP + IMP + L-Aspartate <=> GDP + Orthophosphate + N6-(1,2-Dicarboxyethyl)-AMP (R01135, EC 6.3.4.4). Catalysed by adenylosuccinate synthase: D7I45_05830.
(2) N6-(1,2-Dicarboxyethyl)-AMP => AMP. N6-(1,2-Dicarboxyethyl)-AMP <=> Fumarate + AMP (R01083, EC 4.3.2.2). Catalysed by adenylosuccinate lyase: purB (D7I45_05825).
(3) AMP <=> ADP. ATP + AMP <=> 2 ADP (R00127, EC 2.7.4.3). Catalysed by adenylate kinase: D7I45_02080.
(4) ADP <=> ATP. Reaction R00331. No gene is listed for this step.

[Further reactions]
  1-(5'-Phosphoribosyl)-5-amino-4-(N-succinocarboxamide)-imidazole <=> 1-(5'-Phosphoribosyl)-5-amino-4-imidazolecarboxamide. 1-(5'-Phosphoribosyl)-5-amino-4-(N-succinocarboxamide)-imidazole <=> Fumarate + 1-(5'-Phosphoribosyl)-5-amino-4-imidazolecarboxamide (R04559, EC 4.3.2.2). Catalysed by adenylosuccinate lyase: purB.
  D-Ribose 5-phosphate => 5-Phospho-alpha-D-ribose 1-diphosphate. ATP + D-Ribose 5-phosphate <=> AMP + 5-Phospho-alpha-D-ribose 1-diphosphate (R01049, EC 2.7.6.1). Catalysed by ribose-phosphate pyrophosphokinase: D7I45_02680, D7I45_05500.
  1-(5'-Phosphoribosyl)-5-amino-4-imidazolecarboxamide <=> 5-Amino-4-imidazolecarboxyamide. 1-(5'-Phosphoribosyl)-5-amino-4-imidazolecarboxamide + Diphosphate <=> 5-Amino-4-imidazolecarboxyamide + 5-Phospho-alpha-D-ribose 1-diphosphate (R04378, EC 2.4.2.7). Catalysed by adenine phosphoribosyltransferase: D7I45_02840.
  Adenine => Hypoxanthine. Adenine + H2O <=> Hypoxanthine + Ammonia (R01244, EC 3.5.4.2). Catalysed by adenine deaminase: ade (D7I45_00205).
  Hypoxanthine => IMP. IMP + Diphosphate <=> Hypoxanthine + 5-Phospho-alpha-D-ribose 1-diphosphate (R01132, EC 2.4.2.8). Catalysed by hypoxanthine phosphoribosyltransferase: hpt (D7I45_05380).
  dAMP <=> dADP. ATP + dAMP <=> ADP + dADP (R01547, EC 2.7.4.3). Catalysed by adenylate kinase: D7I45_02080.
  AMP <=> Adenine. AMP + Diphosphate <=> Adenine + 5-Phospho-alpha-D-ribose 1-diphosphate (R00190, EC 2.4.2.7). Catalysed by adenine phosphoribosyltransferase: D7I45_02840.
  Xanthine => Xanthosine 5'-phosphate. Xanthosine 5'-phosphate + Diphosphate <=> Xanthine + 5-Phospho-alpha-D-ribose 1-diphosphate (R02142, EC 2.4.2.22, 2.4.2.8). Catalysed by hypoxanthine phosphoribosyltransferase: hpt; xanthine phosphoribosyltransferase: D7I45_02160.
  P1,P4-Bis(5'-adenosyl)tetraphosphate => ADP. P1,P4-Bis(5'-adenosyl)tetraphosphate + H2O <=> 2 ADP (R00125, EC 3.6.1.41). Catalysed by bis(5'-nucleosyl)-tetraphosphatase (symmetrical): D7I45_03905.
  ADP => dADP. dADP + Thioredoxin disulfide + H2O <=> Thioredoxin + ADP (R02017, EC 1.17.4.1). Catalysed by ribonucleoside-diphosphate reductase alpha chain: nrdE (D7I45_05140); ribonucleoside-diphosphate reductase beta chain: nrdF (D7I45_05145).
  ATP => dATP. ATP + Formate <=> dATP + CO2 + H2O (R11634, EC 1.1.98.6). Catalysed by ribonucleoside-triphosphate reductase (formate): D7I45_00285.
  GMP => IMP. IMP + Ammonia + NADP+ <=> GMP + NADPH + H+ (R01134, EC 1.7.1.7). Catalysed by GMP reductase: D7I45_05910.
  Guanine => GMP. GMP + Diphosphate <=> Guanine + 5-Phospho-alpha-D-ribose 1-diphosphate (R01229, EC 2.4.2.22, 2.4.2.8). Catalysed by hypoxanthine phosphoribosyltransferase: hpt; xanthine phosphoribosyltransferase: D7I45_02160.
  GDP => dGDP. dGDP + Thioredoxin disulfide + H2O <=> GDP + Thioredoxin (R02019, EC 1.17.4.1). Catalysed by ribonucleoside-diphosphate reductase alpha chain: nrdE; ribonucleoside-diphosphate reductase beta chain: nrdF.
  dGTP => dGMP. dGTP + H2O <=> dGMP + Diphosphate (R01855, EC 3.6.1.-). Catalysed by XTP/dITP diphosphohydrolase: D7I45_04320.
  dGMP <=> dGDP. ATP + dGMP <=> ADP + dGDP (R02090, EC 2.7.4.8). Catalysed by guanylate kinase: D7I45_01710, D7I45_03510.
  N6-Succino-2-amino-2'-deoxyadenylate => dZMP. N6-Succino-2-amino-2'-deoxyadenylate <=> dZMP + Fumarate (R12851, EC 4.3.2.2). Catalysed by adenylosuccinate lyase: purB.
  dZMP => dZDP. dZMP + ATP <=> dZDP + ADP (R12852, EC 2.7.4.8). Catalysed by guanylate kinase: D7I45_01710, D7I45_03510.
  GTP => Guanosine 3'-diphosphate 5'-triphosphate. ATP + GTP <=> AMP + Guanosine 3'-diphosphate 5'-triphosphate (R00429, EC 2.7.6.5). Catalysed by GTP diphosphokinase / guanosine-3',5'-bis(diphosphate) 3'-diphosphatase: D7I45_03035; GTP pyrophosphokinase: D7I45_02520.
  Guanosine 3'-diphosphate 5'-triphosphate <=> Guanosine 3',5'-bis(diphosphate). Guanosine 3'-diphosphate 5'-triphosphate + H2O <=> Guanosine 3',5'-bis(diphosphate) + Orthophosphate (R03409, EC 3.6.1.11, 3.6.1.40). Catalysed by exopolyphosphatase / guanosine-5'-triphosphate,3'-diphosphate pyrophosphatase: D7I45_05560.
  Guanosine 3',5'-bis(diphosphate) <=> GDP. Guanosine 3',5'-bis(diphosphate) + H2O <=> GDP + Diphosphate (R00336, EC 3.1.7.2). Catalysed by GTP diphosphokinase / guanosine-3',5'-bis(diphosphate) 3'-diphosphatase: D7I45_03035.
  GTP => dGTP. GTP + Formate <=> dGTP + CO2 + H2O (R11633, EC 1.1.98.6). Catalysed by ribonucleoside-triphosphate reductase (formate): D7I45_00285.
  ITP => IMP. ITP + H2O <=> IMP + Diphosphate (R00720, EC 3.6.1.66). Catalysed by XTP/dITP diphosphohydrolase: D7I45_04320.
  ADP-ribose => D-Ribose 5-phosphate. ADP-ribose + H2O <=> AMP + D-Ribose 5-phosphate (R01054, EC 3.6.1.13, 3.6.1.-). Catalysed by ADP-ribose diphosphatase: D7I45_02635.
  alpha-D-Ribose 1-phosphate <=> D-Ribose 5-phosphate (R01057, EC 5.4.2.2, 5.4.2.7). Catalysed by phosphoglucomutase: D7I45_01220; phosphopentomutase: D7I45_05720.
  XTP => Xanthosine 5'-phosphate. XTP + H2O <=> Xanthosine 5'-phosphate + Diphosphate (R02720, EC 3.6.1.66). Catalysed by XTP/dITP diphosphohydrolase: D7I45_04320.
  dITP => 2'-Deoxyinosine 5'-phosphate. dITP + H2O <=> 2'-Deoxyinosine 5'-phosphate + Diphosphate (R03531, EC 3.6.1.66). Catalysed by XTP/dITP diphosphohydrolase: D7I45_04320.
  2',3'-Cyclic AMP => 3'-AMP. 2',3'-Cyclic AMP + H2O <=> 3'-AMP (R03537, EC 3.1.4.16). Catalysed by 2',3'-cyclic-nucleotide 2'-phosphodiesterase / 3'-nucleotidase: D7I45_05930; 2',3'-cyclic-nucleotide 2'-phosphodiesterase: D7I45_04415.
  3'-AMP => Adenosine. 3'-AMP + H2O <=> Adenosine + Orthophosphate (R01562, EC 3.1.3.6). Catalysed by 2',3'-cyclic-nucleotide 2'-phosphodiesterase / 3'-nucleotidase: D7I45_05930.
  2',3'-Cyclic GMP => Guanosine 3'-phosphate. 2',3'-Cyclic GMP + H2O <=> Guanosine 3'-phosphate (R05135, EC 3.1.4.16). Catalysed by 2',3'-cyclic-nucleotide 2'-phosphodiesterase / 3'-nucleotidase: D7I45_05930; 2',3'-cyclic-nucleotide 2'-phosphodiesterase: D7I45_04415.
  Guanosine 3'-phosphate => Guanosine. Guanosine 3'-phosphate + H2O <=> Guanosine + Orthophosphate (R02148, EC 3.1.3.6). Catalysed by 2',3'-cyclic-nucleotide 2'-phosphodiesterase / 3'-nucleotidase: D7I45_05930.

[Modules complete in this genome]
  PRPP biosynthesis, ribose-5P => PRPP (M00005)
